Reactions with no subsystem in Oceanibaculum pacificum MCCC 1A02656
Subsystem of EMBL GEMs Oceanibaculum pacificum MCCC 1A02656, a genome-scale metabolic model of Oceanibaculum pacificum MCCC 1A02656. It holds 13 reactions and 8 genes.

- NAD+ + 1-Propanol <-> H+ + NADH + Propanal in the cytosol. Alcohol dehydrogenase (propanol) (EC 1.1.1.202), encoded by WP_067557497.1.
- Arsenate + Reduced thioredoxin -> Arsenite + H2O + Oxidized thioredoxin in the cytosol. Arsenate reductase (thioredoxin) (EC 1.20.4.4), encoded by WP_067551280.1.
- (S)-3-Hydroxydodecanoyl-CoA <-> H2O + Trans Dodec 2 enoyl CoA in the cytosol. 3 hydroxyacyl CoA dehydratase  3 hydroxydodecanoyl CoA, encoded by WP_084462744.1.
- Acetoacetyl-CoA + H+ + NADH <-> NAD+ + S 3 Hydroxybutyryl CoA in the cytosol. 3 hydroxyacyl CoA dehydrogenase  acetoacetyl CoA, encoded by WP_067552745.1.
- S 3 Hydroxybutyryl CoA <-> Crotonoyl-CoA + H2O in the cytosol. 3 hydroxyacyl CoA dehydratase  3 hydroxybutanoyl CoA, encoded by WP_084462744.1.
- Acetoacetyl-CoA + Acetyl-CoA + H2O -> CoA + H+ + Hydroxymethylglutaryl CoA in the cytosol. Hydroxymethylglutaryl CoA synthase (ir) (EC 2.3.3.10), no gene assigned.
- 5-Formamido-1-(5-phospho-D-ribosyl)imidazole-4-carboxamide -> H2O + IMP in the cytosol. IMP cyclohydrolase (EC 3.5.4.10), encoded by WP_067559600.1.
- Nicotinate D-ribonucleotide + Diphosphate <-> H+ + Nicotinate + 5-Phospho-alpha-D-ribose 1-diphosphate in the cytosol. Nicotinate phosphoribosyltransferase, no gene assigned.
- 3-Phospho-D-glyceroyl phosphate + ADP <-> 3-Phospho-D-glycerate + ATP in the cytosol. Phosphoglycerate kinase, encoded by WP_067559576.1.
- 2 Reduced glutathione + S-Sulfo-L-cysteine <-> L-Cysteine + Oxidized glutathione + H+ + Sulfite in the cytosol. SCYSSL, no gene assigned.
- L-Cysteine + H+ + NADPH -> L-Alanine + Hydrogen sulfide + NADP+ in the cytosol. Cysteine lyase (nadph), encoded by WP_067553844.1.
- 0.000215957 10-Formyltetrahydrofolate + 0.497466 L-Alanine + 0.000215957 S-Adenosyl-L-methionine + 0.286451 L-Arginine + 0.233442 L-Asparagine + 0.233442 L-Aspartate + 52.4155 ATP + 0.00504062 Calcium + 0.00504062 Chloride + 0.000557809 CoA + 9.68419e-05 Co2+ + 0.129292 CTP + 0.000686609 Cu2+ + 0.0886878 L-Cysteine + 0.0253397 DATP + 0.0261638 DCTP + 0.0261638 DGTP + 0.0253397 DTTP + 0.000215957 FAD + 0.00650293 Fe2+ + 0.00756142 Fe3+ + 0.254849 L-Glutamine + 0.254849 L-Glutamate + 0.59329 Glycine + 0.208303 GTP + 47.0666 H2O + 0.0917461 L-Histidine + 0.281354 L-Isoleucine + 0.189029 Potassium + 0.436303 L-Leucine + 0.332324 L-Lysine + 0.148832 L-Methionine + 0.00840103 Magnesium + 0.000215957 5,10-Methylenetetrahydrofolate + 0.000669178 Mn2+ + 9.68419e-05 Menaquinol 8 + 0.00177318 NAD+ + 0.000432883 NADP+ + 0.179414 L-Phenylalanine + 0.214074 L-Proline + 0.000215957 Pyridoxal 5'-phosphate + 0.000215957 Riboflavin + 0.208977 L-Serine + 0.004201 Sulfate + 0.000215957 5,6,7,8-Tetrahydrofolate + 0.000215957 Thiamine diphosphate + 0.245675 L-Threonine + 0.0550478 L-Tryptophan + 0.133541 L-Tyrosine + 0.0968419 Undecaprenyl-diphospho-N-acetylmuramoyl-(N-acetylglucosamine)-L-ala-D-glu-meso-2,6-diaminopimeloyl-D-ala-D-ala + 0.139553 UTP + 0.409798 L-Valine + 0.000330231 Zinc -> 52.2462 ADP + 52.2462 H+ + 52.242 Phosphate + 0.749462 Diphosphate in the cytosol. Biomass reaction, no gene assigned.
- L-Glutamate + N-Succinyl-2-L-amino-6-oxoheptanedioate -> 2-Oxoglutarate + N-Succinyl-LL-2,6-diaminoheptanedioate in the cytosol. Succinyldiaminopimelate transaminase (EC 2.6.1.17), encoded by WP_067551779.1.

Genes: WP_067557497.1, WP_067551280.1, WP_067553844.1, WP_084462744.1, WP_067552745.1, WP_067559600.1, WP_067559576.1, WP_067551779.1